Organism: Cellulomonas persica. Proteins placed by automatic annotation (unreviewed entries).

Sub-pathway: D-fructose 6-phosphate from N-acetylneuraminate
Step 5 of 5: glucosamine-6-phosphate deaminase (EC 3.5.99.6). Genes: nagB (CPE01_01460, A0A510UP25)
  alpha-D-glucosamine 6-phosphate + H2O = beta-D-fructose 6-phosphate + NH4(+) [RHEA:12172]

Pathway: N-acetylneuraminate degradation (amino-sugar metabolism) in Cellulomonas persica.
